L-tryptophan biosynthesis in Capronia epimyces CBS 606.96

Class: Amino-acid biosynthesis. Proteins placed by automatic annotation (unreviewed entries).

Sub-pathway: L-tryptophan from chorismate
Step 4 of 5: indole-3-glycerol-phosphate synthase (EC 4.1.1.48); phosphoribosylanthranilate isomerase (EC 5.3.1.24); anthranilate synthase (EC 4.1.3.27). Genes: A1O3_08390 (W9YCP4)
  1-(2-carboxyphenylamino)-1-deoxy-D-ribulose 5-phosphate + H(+) = (1S,2R)-1-C-(indol-3-yl)glycerol 3-phosphate + CO2 + H2O [RHEA:23476]
  N-(5-phospho-beta-D-ribosyl)anthranilate = 1-(2-carboxyphenylamino)-1-deoxy-D-ribulose 5-phosphate [RHEA:21540]
  chorismate + L-glutamine = anthranilate + pyruvate + L-glutamate + H(+) [RHEA:21732]
Step 5 of 5: tryptophan synthase (EC 4.2.1.20). Genes: A1O3_02744 (W9Y9Z3)
  (1S,2R)-1-C-(indol-3-yl)glycerol 3-phosphate + L-serine = D-glyceraldehyde 3-phosphate + L-tryptophan + H2O [RHEA:10532]

Not placed at a step:
Other members. Genes: A1O3_02033 (W9Z395)
